Folate transport and metabolism - Exiguobacterium mexicanum
KEGG pathway emex04981
Organism: Exiguobacterium mexicanum (Prokaryotes > Bacteria > Bacilli > Exiguobacterium)
The steps and any description are KEGG's general ones. This genome's genes are matched to them by orthology.
Only part of this genome's gene assignments is listed here.
Class: Organismal Systems > Digestive system

Genes:
- glyA (ACNOIU_02285): glycine hydroxymethyltransferase [K00600; EC 2.1.2.1]
